# Terpenoid backbone biosynthesis - Leucoraja erinaceus (little skate)
KEGG pathway leri00900
Organism: Leucoraja erinaceus (little skate) (Eukaryotes > Animals > other Vertebrates > Cartilaginous fishes)
Derived from the reference map by orthology, which does not show that the pathway is active here.
Class: Metabolism > Metabolism of terpenoids and polyketides

Terpenoids, also known as isoprenoids, are a large class of natural products consisting of isoprene (C5) units. There are two biosynthetic pathways, the mevalonate pathway and the non-mevalonate pathway or the MEP/DOXP pathway, for the terpenoid building blocks: isopentenyl diphosphate (IPP) and dimethylallyl diphosphate (DMAPP). The action of prenyltransferases then generates higher-order building blocks: geranyl diphosphate (GPP), farsenyl diphosphate (FPP), and geranylgeranyl diphosphate (GGPP), which are the precursors of monoterpenoids (C10), sesquiterpenoids (C15), and diterpenoids (C20), respectively. Condensation of these building blocks gives rise to the precursors of sterols (C30) and carotenoids (C40). The MEP/DOXP pathway is absent in higher animals and fungi, but in green plants the MEP/DOXP and mevalonate pathways co-exist in separate cellular compartments. The MEP/DOXP pathway, operating in the plastids, is responsible for the formation of essential oil monoterpenes and linalyl acetate, some sesquiterpenes, diterpenes, and carotenoids and phytol. The mevalonate pathway, operating in the cytosol, gives rise to triterpenes, sterols, and most sesquiterpenes.

C5 isoprenoid biosynthesis, mevalonate pathway (module M00095, partly present):
1) Acetyl-CoA <=> Acetoacetyl-CoA. 2 Acetyl-CoA <=> CoA + Acetoacetyl-CoA (R00238, EC 2.3.1.9). Catalysed by acetyl-CoA C-acetyltransferase: acat1 (129698132), acat2 (129699588).
2) Acetoacetyl-CoA + Acetyl-CoA => (S)-3-Hydroxy-3-methylglutaryl-CoA. (S)-3-Hydroxy-3-methylglutaryl-CoA + CoA <=> Acetyl-CoA + H2O + Acetoacetyl-CoA (R01978, EC 2.3.3.10). Catalysed by hydroxymethylglutaryl-CoA synthase: hmgcs1 (129695286).
3) (S)-3-Hydroxy-3-methylglutaryl-CoA => (R)-Mevalonate. (R)-Mevalonate + CoA + 2 NADP+ <=> (S)-3-Hydroxy-3-methylglutaryl-CoA + 2 NADPH + 2 H+ (R02082, EC 1.1.1.34). Catalysed by hydroxymethylglutaryl-CoA reductase (NADPH): hmgcra (129695300).
4) (R)-Mevalonate => (R)-5-Phosphomevalonate. ATP + (R)-Mevalonate <=> ADP + (R)-5-Phosphomevalonate (R02245, EC 2.7.1.36). Catalysed by mevalonate kinase: mvk (129709187).
5) (R)-5-Phosphomevalonate => (R)-5-Diphosphomevalonate. Reaction R03245. No gene is listed for this step.
6) (R)-5-Diphosphomevalonate => Isopentenyl diphosphate. ATP + (R)-5-Diphosphomevalonate <=> ADP + Orthophosphate + Isopentenyl diphosphate + CO2 (R01121, EC 4.1.1.33). Catalysed by diphosphomevalonate decarboxylase: mvda (129705438).
7) Isopentenyl diphosphate <=> Dimethylallyl diphosphate (R01123, EC 5.3.3.2). Catalysed by isopentenyl-diphosphate Delta-isomerase: idi1 (129714956).

C10-C20 isoprenoid biosynthesis, bacteria (module M00364, partly present):
1) Dimethylallyl diphosphate + Isopentenyl diphosphate => Geranyl diphosphate. Dimethylallyl diphosphate + Isopentenyl diphosphate <=> Diphosphate + Geranyl diphosphate (R01658, EC 2.5.1.1). Catalysed by geranylgeranyl diphosphate synthase, type III: ggps1 (129696990).
2) Geranyl diphosphate + Isopentenyl diphosphate => trans,trans-Farnesyl diphosphate. Geranyl diphosphate + Isopentenyl diphosphate <=> Diphosphate + trans,trans-Farnesyl diphosphate (R02003, EC 2.5.1.10). Catalysed by geranylgeranyl diphosphate synthase, type III: ggps1.
3) trans,trans-Farnesyl diphosphate + Isopentenyl diphosphate => Geranylgeranyl diphosphate. trans,trans-Farnesyl diphosphate + Isopentenyl diphosphate <=> Diphosphate + Geranylgeranyl diphosphate (R02061, EC 2.5.1.29). Catalysed by geranylgeranyl diphosphate synthase, type III: ggps1.

Further reactions:
- trans,trans-Farnesyl diphosphate => ditrans,polycis-Polyprenyl diphosphate. trans,trans-Farnesyl diphosphate + n Isopentenyl diphosphate <=> ditrans,polycis-Polyprenyl diphosphate + n Diphosphate (R05556, EC 2.5.1.87). Catalysed by ditrans,polycis-polyprenyl diphosphate synthase: dhdds (129709801); dehydrodolichyl diphosphate syntase complex subunit NUS1: nus1 (129697315).
- trans,trans-Farnesyl diphosphate => all-trans-Decaprenyl diphosphate. trans,trans-Farnesyl diphosphate + 7 Isopentenyl diphosphate <=> all-trans-Decaprenyl diphosphate + 7 Diphosphate (R09249, EC 2.5.1.91). Catalysed by decaprenyl-diphosphate synthase subunit 1: pdss1 (129707255); decaprenyl-diphosphate synthase subunit 2: pdss2 (129696896).
- trans,trans-Farnesyl diphosphate => S-Farnesyl protein. trans,trans-Farnesyl diphosphate + Protein-cysteine <=> S-Farnesyl protein + Diphosphate (R09844, EC 2.5.1.58). Catalysed by protein farnesyltransferase subunit beta: fntb (129700358); protein farnesyltransferase/geranylgeranyltransferase type-1 subunit alpha: fnta (129701235).
- S-Farnesyl protein => Protein C-terminal S-farnesyl-L-cysteine. S-Farnesyl protein + H2O <=> Protein C-terminal S-farnesyl-L-cysteine + Peptide (R09845, EC 3.4.24.84). Catalysed by STE24 endopeptidase: zmpste24 (129709902); intramembrane prenyl-peptidase: rce1a (129714972).
- Protein C-terminal S-farnesyl-L-cysteine => Protein C-terminal S-farnesyl-L-cysteine methyl ester. S-Adenosyl-L-methionine + Protein C-terminal S-farnesyl-L-cysteine <=> S-Adenosyl-L-homocysteine + Protein C-terminal S-farnesyl-L-cysteine methyl ester (R04496, EC 2.1.1.100). Catalysed by protein-S-isoprenylcysteine O-methyltransferase: icmt (129711598).
- Farnesylcysteine => 2-trans,6-trans-Farnesal. Farnesylcysteine + Oxygen + H2O <=> 2-trans,6-trans-Farnesal + L-Cysteine + Hydrogen peroxide (R09562, EC 1.8.3.5, 1.8.3.6). Catalysed by prenylcysteine oxidase / farnesylcysteine lyase: 129713250.

Compounds on the reference map, across all species:
Pyruvate; Acetyl-CoA; D-Glyceraldehyde 3-phosphate; Isopentenyl diphosphate; Dimethylallyl diphosphate; Acetoacetyl-CoA; Geranyl diphosphate; Geranylgeranyl diphosphate; (S)-3-Hydroxy-3-methylglutaryl-CoA; (R)-Mevalonate; trans,trans-Farnesyl diphosphate; (R)-5-Phosphomevalonate; (2E,6E)-Farnesol; (R)-5-Diphosphomevalonate; all-trans-Hexaprenyl diphosphate; cis-1,4-Polyisoprene; 2-trans,6-trans-Farnesal; all-trans-Nonaprenyl diphosphate; all-trans-Octaprenyl diphosphate; all-trans-Heptaprenyl diphosphate; Protein C-terminal S-farnesyl-L-cysteine; di-trans,poly-cis-Undecaprenyl diphosphate; Protein C-terminal S-farnesyl-L-cysteine methyl ester; Phytyl diphosphate; ditrans,polycis-Polyprenyl diphosphate; Polyprenol; 2-C-Methyl-D-erythritol 4-phosphate; 4-(Cytidine 5'-diphospho)-2-C-methyl-D-erythritol; 2-Phospho-4-(cytidine 5'-diphospho)-2-C-methyl-D-erythritol; 1-Deoxy-D-xylulose 5-phosphate; 2-C-Methyl-D-erythritol 2,4-cyclodiphosphate; 1-Hydroxy-2-methyl-2-butenyl 4-diphosphate; Isoprene; 2-cis,6-trans-Farnesyl diphosphate; all-trans-Decaprenyl diphosphate; trans,octacis-Decaprenyl diphosphate; Farnesylcysteine; 2-cis,6-cis-Farnesyl diphosphate; tritrans,heptacis-Undecaprenyl diphosphate; trans,polycis-Polyprenyl diphosphate; S-Farnesyl protein; trans,trans-Farnesyl phosphate; Isopentenyl phosphate; (R)-Mevalonate 3-phosphate; (R)-Mevalonate 3,5-bisphosphate; trans-Anhydromevalonate 5-phosphate

Related pathways:
- Glycolysis / Gluconeogenesis; Steroid biosynthesis; Ubiquinone and other terpenoid-quinone biosynthesis; Cysteine and methionine metabolism; N-Glycan biosynthesis
